Pathway: One carbon pool by folate - Simonsiella muelleri
KEGG pathway smur00670
Organism: Simonsiella muelleri (Prokaryotes > Bacteria > Betaproteobacteria > Simonsiella)
The steps and any description are KEGG's general ones. This genome's genes are matched to them by orthology.
Class: Metabolism > Metabolism of cofactors and vitamins

C1-unit interconversion, prokaryotes (module M00140, complete in this genome)
Step 1: Tetrahydrofolate <=> 5,10-Methylenetetrahydrofolate. 5,10-Methylenetetrahydrofolate + Glycine + H2O <=> Tetrahydrofolate + L-Serine (R00945, EC 2.1.2.1). Catalysed by glycine hydroxymethyltransferase: glyA (BWP33_02975).
Step 2: 5,10-Methylenetetrahydrofolate <=> 5,10-Methenyltetrahydrofolate. 5,10-Methylenetetrahydrofolate + NADP+ <=> 5,10-Methenyltetrahydrofolate + NADPH (R01220, EC 1.5.1.5). Catalysed by methylenetetrahydrofolate dehydrogenase (NADP+) / methenyltetrahydrofolate cyclohydrolase: BWP33_08125.
Step 3: 5,10-Methenyltetrahydrofolate <=> 10-Formyltetrahydrofolate. 5,10-Methenyltetrahydrofolate + H2O <=> 10-Formyltetrahydrofolate + H+ (R01655, EC 3.5.4.9). Catalysed by methylenetetrahydrofolate dehydrogenase (NADP+) / methenyltetrahydrofolate cyclohydrolase: BWP33_08125.
Step 4: 10-Formyltetrahydrofolate <=> Tetrahydrofolate. Tetrahydrofolate + Formate + ATP <=> ADP + Orthophosphate + 10-Formyltetrahydrofolate (R00943, EC 6.3.4.3). Catalysed by formate--tetrahydrofolate ligase: BWP33_04265.

Further reactions
5,10-Methylenetetrahydrofolate <=> Dihydrofolate. dUMP + 5,10-Methylenetetrahydrofolate <=> Dihydrofolate + dTMP (R02101, EC 2.1.1.45). Catalysed by thymidylate synthase: BWP33_05095.
Dihydrofolate <=> Tetrahydrofolate. Tetrahydrofolate + NAD+ <=> Dihydrofolate + NADH + H+ (R00936, EC 1.5.1.3). Catalysed by dihydrofolate reductase: BWP33_04920.
Dihydrofolate <=> Tetrahydrofolate. Tetrahydrofolate + NADP+ <=> Dihydrofolate + NADPH + H+ (R00939, EC 1.5.1.3). Catalysed by dihydrofolate reductase: BWP33_04920.
5,10-Methylenetetrahydrofolate => 5-Methyltetrahydrofolate. 5-Methyltetrahydrofolate + NAD+ <=> 5,10-Methylenetetrahydrofolate + NADH + H+ (R07168, EC 1.5.1.54). Catalysed by methylenetetrahydrofolate reductase (NADH): BWP33_06570.
Folinic acid => 5,10-Methenyltetrahydrofolate. ATP + Folinic acid + H+ <=> ADP + Orthophosphate + 5,10-Methenyltetrahydrofolate (R02301, EC 6.3.3.2). Catalysed by 5-formyltetrahydrofolate cyclo-ligase: BWP33_02055.
5,10-Methenyltetrahydrofolate => Tetrahydrofolate. 5'-Phosphoribosylglycinamide + 5,10-Methenyltetrahydrofolate + H2O <=> 5'-Phosphoribosyl-N-formylglycinamide + Tetrahydrofolate (R04326, EC 2.1.2.2). Catalysed by phosphoribosylglycinamide formyltransferase 1: BWP33_06925.
10-Formyltetrahydrofolate => Tetrahydrofolate. L-Methionyl-tRNA + 10-Formyltetrahydrofolate <=> Tetrahydrofolate + N-Formylmethionyl-tRNA (R03940, EC 2.1.2.9). Catalysed by methionyl-tRNA formyltransferase: BWP33_10105.
10-Formyltetrahydrofolate <=> Tetrahydrofolate. 10-Formyltetrahydrofolate + 5'-Phosphoribosylglycinamide <=> Tetrahydrofolate + 5'-Phosphoribosyl-N-formylglycinamide (R04325, EC 2.1.2.2). Catalysed by phosphoribosylglycinamide formyltransferase 1: BWP33_06925.
10-Formyltetrahydrofolate <=> Tetrahydrofolate. 10-Formyltetrahydrofolate + 1-(5'-Phosphoribosyl)-5-amino-4-imidazolecarboxamide <=> Tetrahydrofolate + 1-(5'-Phosphoribosyl)-5-formamido-4-imidazolecarboxamide (R04560, EC 2.1.2.3). Catalysed by phosphoribosylaminoimidazolecarboxamide formyltransferase / IMP cyclohydrolase: BWP33_06020.
Folate => Tetrahydrofolate. Tetrahydrofolate + 2 NAD+ <=> Folate + 2 NADH + 2 H+ (R00937, EC 1.5.1.3). Catalysed by dihydrofolate reductase: BWP33_04920.
Folate => Tetrahydrofolate. Tetrahydrofolate + 2 NADP+ <=> Folate + 2 NADPH + 2 H+ (R00940, EC 1.5.1.3). Catalysed by dihydrofolate reductase: BWP33_04920.
Folate <=> Dihydrofolate. Dihydrofolate + NAD+ <=> Folate + NADH + H+ (R02235, EC 1.5.1.3). Catalysed by dihydrofolate reductase: BWP33_04920.
Folate <=> Dihydrofolate. Dihydrofolate + NADP+ <=> Folate + NADPH + H+ (R02236, EC 1.5.1.3). Catalysed by dihydrofolate reductase: BWP33_04920.

Modules complete in this genome
Tetrahydrofolate biosynthesis, GTP => THF (M00126)
C1-unit interconversion, prokaryotes (M00140)
